Pathway: Fatty acid biosynthesis - Flavobacterium alkalisoli
KEGG pathway fak00061
Organism: Flavobacterium alkalisoli (Prokaryotes > Bacteria > Bacteroidota > Flavobacterium)
Derived from the reference map by orthology, which does not show that the pathway is active here.
Class: Metabolism > Lipid metabolism

Fatty acid biosynthesis, elongation (module M00083, complete in this genome):
1) Acetyl-[acyl-carrier protein] + Malonyl-[acyl-carrier protein] => Acetoacetyl-[acp]. Acetyl-[acyl-carrier protein] + Malonyl-[acyl-carrier protein] <=> Acetoacetyl-[acp] + CO2 + Acyl-carrier protein (R04355, EC 2.3.1.179, 2.3.1.41). Catalysed by 3-oxoacyl-[acyl-carrier-protein] synthase I: FUA48_03165, FUA48_03225; 3-oxoacyl-[acyl-carrier-protein] synthase II: fabF (FUA48_02295), FUA48_03150, fabF (FUA48_04790).
2) Acetoacetyl-[acp] <=> (3R)-3-Hydroxybutanoyl-[acyl-carrier protein]. (3R)-3-Hydroxybutanoyl-[acyl-carrier protein] + NADP+ <=> Acetoacetyl-[acp] + NADPH + H+ (R04533, EC 1.1.1.100). Catalysed by 3-oxoacyl-[acyl-carrier protein] reductase: fabG (FUA48_13475), FUA48_15785, fabG (FUA48_03230).
3) (3R)-3-Hydroxybutanoyl-[acyl-carrier protein] <=> But-2-enoyl-[acyl-carrier protein]. (3R)-3-Hydroxybutanoyl-[acyl-carrier protein] <=> But-2-enoyl-[acyl-carrier protein] + H2O (R04428, EC 4.2.1.59). Catalysed by 3-hydroxyacyl-[acyl-carrier-protein] dehydratase: FUA48_03105, FUA48_05960; UDP-3-O-[3-hydroxymyristoyl] N-acetylglucosamine deacetylase / 3-hydroxyacyl-[acyl-carrier-protein] dehydratase: FUA48_13185.
4) But-2-enoyl-[acyl-carrier protein] <=> Butyryl-[acp]. Butyryl-[acp] + NAD+ <=> But-2-enoyl-[acyl-carrier protein] + NADH + H+ (R04429, EC 1.3.1.9). Catalysed by enoyl-[acyl-carrier protein] reductase I: FUA48_10340; enoyl-[acyl-carrier protein] reductase / trans-2-enoyl-CoA reductase (NAD+): FUA48_10335; enoyl-[acyl-carrier protein] reductase II: FUA48_15635. Alternatively: Butyryl-[acp] + NADP+ <=> But-2-enoyl-[acyl-carrier protein] + NADPH + H+ (R04430, EC 1.3.1.10). Catalysed by enoyl-[acyl-carrier protein] reductase I: FUA48_10340.
5) Butyryl-[acp] + Malonyl-[acyl-carrier protein] => 3-Oxohexanoyl-[acp]. Butyryl-[acp] + Malonyl-[acyl-carrier protein] <=> 3-Oxohexanoyl-[acp] + CO2 + Acyl-carrier protein (R04952, EC 2.3.1.179, 2.3.1.41). Catalysed by 3-oxoacyl-[acyl-carrier-protein] synthase I: FUA48_03165, FUA48_03225; 3-oxoacyl-[acyl-carrier-protein] synthase II: fabF, FUA48_03150.
6) 3-Oxohexanoyl-[acp] <=> (3R)-3-Hydroxyhexanoyl-[acyl-carrier protein]. (3R)-3-Hydroxyhexanoyl-[acyl-carrier protein] + NADP+ <=> 3-Oxohexanoyl-[acp] + NADPH + H+ (R04953, EC 1.1.1.100). Catalysed by 3-oxoacyl-[acyl-carrier protein] reductase: fabG, FUA48_15785.
7) (3R)-3-Hydroxyhexanoyl-[acyl-carrier protein] <=> trans-Hex-2-enoyl-[acp]. (3R)-3-Hydroxyhexanoyl-[acyl-carrier protein] <=> trans-Hex-2-enoyl-[acp] + H2O (R04954, EC 4.2.1.59). Catalysed by 3-hydroxyacyl-[acyl-carrier-protein] dehydratase: FUA48_03105, FUA48_05960; UDP-3-O-[3-hydroxymyristoyl] N-acetylglucosamine deacetylase / 3-hydroxyacyl-[acyl-carrier-protein] dehydratase: FUA48_13185.
8) trans-Hex-2-enoyl-[acp] <=> Hexanoyl-[acp]. Hexanoyl-[acp] + NAD+ <=> trans-Hex-2-enoyl-[acp] + NADH + H+ (R04955, EC 1.3.1.9). Catalysed by enoyl-[acyl-carrier protein] reductase I: FUA48_10340; enoyl-[acyl-carrier protein] reductase / trans-2-enoyl-CoA reductase (NAD+): FUA48_10335; enoyl-[acyl-carrier protein] reductase II: FUA48_15635. Alternatively: Hexanoyl-[acp] + NADP+ <=> trans-Hex-2-enoyl-[acp] + NADPH + H+ (R04956, EC 1.3.1.10). Catalysed by enoyl-[acyl-carrier protein] reductase I: FUA48_10340.
9) Hexanoyl-[acp] + Malonyl-[acyl-carrier protein] => 3-Oxooctanoyl-[acp]. Hexanoyl-[acp] + Malonyl-[acyl-carrier protein] <=> 3-Oxooctanoyl-[acp] + CO2 + Acyl-carrier protein (R04957, EC 2.3.1.179, 2.3.1.41). Catalysed by 3-oxoacyl-[acyl-carrier-protein] synthase I: FUA48_03165, FUA48_03225; 3-oxoacyl-[acyl-carrier-protein] synthase II: fabF, FUA48_03150.
10) 3-Oxooctanoyl-[acp] <=> (3R)-3-Hydroxyoctanoyl-[acyl-carrier protein]. (3R)-3-Hydroxyoctanoyl-[acyl-carrier protein] + NADP+ <=> 3-Oxooctanoyl-[acp] + NADPH + H+ (R04536, EC 1.1.1.100). Catalysed by 3-oxoacyl-[acyl-carrier protein] reductase: fabG, FUA48_15785.
11) (3R)-3-Hydroxyoctanoyl-[acyl-carrier protein] <=> trans-Oct-2-enoyl-[acp]. (3R)-3-Hydroxyoctanoyl-[acyl-carrier protein] <=> trans-Oct-2-enoyl-[acp] + H2O (R04537, EC 4.2.1.59). Catalysed by 3-hydroxyacyl-[acyl-carrier-protein] dehydratase: FUA48_03105, FUA48_05960; UDP-3-O-[3-hydroxymyristoyl] N-acetylglucosamine deacetylase / 3-hydroxyacyl-[acyl-carrier-protein] dehydratase: FUA48_13185.
12) trans-Oct-2-enoyl-[acp] <=> Octanoyl-[acp]. Octanoyl-[acp] + NAD+ <=> trans-Oct-2-enoyl-[acp] + NADH + H+ (R04958, EC 1.3.1.9). Catalysed by enoyl-[acyl-carrier protein] reductase I: FUA48_10340; enoyl-[acyl-carrier protein] reductase / trans-2-enoyl-CoA reductase (NAD+): FUA48_10335; enoyl-[acyl-carrier protein] reductase II: FUA48_15635. Alternatively: Octanoyl-[acp] + NADP+ <=> trans-Oct-2-enoyl-[acp] + NADPH + H+ (R04959, EC 1.3.1.10). Catalysed by enoyl-[acyl-carrier protein] reductase I: FUA48_10340.
13) Octanoyl-[acp] + Malonyl-[acyl-carrier protein] => 3-Oxodecanoyl-[acp]. Octanoyl-[acp] + Malonyl-[acyl-carrier protein] <=> 3-Oxodecanoyl-[acp] + CO2 + Acyl-carrier protein (R04960, EC 2.3.1.179, 2.3.1.41). Catalysed by 3-oxoacyl-[acyl-carrier-protein] synthase I: FUA48_03165, FUA48_03225; 3-oxoacyl-[acyl-carrier-protein] synthase II: fabF, FUA48_03150.
14) 3-Oxodecanoyl-[acp] <=> (3R)-3-Hydroxydecanoyl-[acyl-carrier protein]. (3R)-3-Hydroxydecanoyl-[acyl-carrier protein] + NADP+ <=> 3-Oxodecanoyl-[acp] + NADPH (R04534, EC 1.1.1.100). Catalysed by 3-oxoacyl-[acyl-carrier protein] reductase: fabG, FUA48_15785.
15) (3R)-3-Hydroxydecanoyl-[acyl-carrier protein] <=> trans-Dec-2-enoyl-[acp]. (3R)-3-Hydroxydecanoyl-[acyl-carrier protein] <=> trans-Dec-2-enoyl-[acp] + H2O (R04535, EC 4.2.1.59). Catalysed by 3-hydroxyacyl-[acyl-carrier-protein] dehydratase: FUA48_03105, FUA48_05960; UDP-3-O-[3-hydroxymyristoyl] N-acetylglucosamine deacetylase / 3-hydroxyacyl-[acyl-carrier-protein] dehydratase: FUA48_13185.
16) trans-Dec-2-enoyl-[acp] <=> Decanoyl-[acp]. Decanoyl-[acp] + NAD+ <=> trans-Dec-2-enoyl-[acp] + NADH + H+ (R04961, EC 1.3.1.9). Catalysed by enoyl-[acyl-carrier protein] reductase I: FUA48_10340; enoyl-[acyl-carrier protein] reductase / trans-2-enoyl-CoA reductase (NAD+): FUA48_10335; enoyl-[acyl-carrier protein] reductase II: FUA48_15635. Alternatively: Decanoyl-[acp] + NADP+ <=> trans-Dec-2-enoyl-[acp] + NADPH + H+ (R04962, EC 1.3.1.10). Catalysed by enoyl-[acyl-carrier protein] reductase I: FUA48_10340.
17) Decanoyl-[acp] + Malonyl-[acyl-carrier protein] => 3-Oxododecanoyl-[acp]. Decanoyl-[acp] + Malonyl-[acyl-carrier protein] <=> 3-Oxododecanoyl-[acp] + CO2 + Acyl-carrier protein (R04963, EC 2.3.1.179, 2.3.1.41). Catalysed by 3-oxoacyl-[acyl-carrier-protein] synthase I: FUA48_03165, FUA48_03225; 3-oxoacyl-[acyl-carrier-protein] synthase II: fabF, FUA48_03150.
18) 3-Oxododecanoyl-[acp] <=> (3R)-3-Hydroxydodecanoyl-[acyl-carrier protein]. (3R)-3-Hydroxydodecanoyl-[acyl-carrier protein] + NADP+ <=> 3-Oxododecanoyl-[acp] + NADPH + H+ (R04964, EC 1.1.1.100). Catalysed by 3-oxoacyl-[acyl-carrier protein] reductase: fabG, FUA48_15785.
19) (3R)-3-Hydroxydodecanoyl-[acyl-carrier protein] <=> trans-Dodec-2-enoyl-[acp]. (3R)-3-Hydroxydodecanoyl-[acyl-carrier protein] <=> trans-Dodec-2-enoyl-[acp] + H2O (R04965, EC 4.2.1.59). Catalysed by 3-hydroxyacyl-[acyl-carrier-protein] dehydratase: FUA48_03105, FUA48_05960; UDP-3-O-[3-hydroxymyristoyl] N-acetylglucosamine deacetylase / 3-hydroxyacyl-[acyl-carrier-protein] dehydratase: FUA48_13185.
20) trans-Dodec-2-enoyl-[acp] <=> Dodecanoyl-[acyl-carrier protein]. Dodecanoyl-[acyl-carrier protein] + NAD+ <=> trans-Dodec-2-enoyl-[acp] + NADH + H+ (R04724, EC 1.3.1.9). Catalysed by enoyl-[acyl-carrier protein] reductase I: FUA48_10340; enoyl-[acyl-carrier protein] reductase / trans-2-enoyl-CoA reductase (NAD+): FUA48_10335; enoyl-[acyl-carrier protein] reductase II: FUA48_15635. Alternatively: Dodecanoyl-[acyl-carrier protein] + NADP+ <=> trans-Dodec-2-enoyl-[acp] + NADPH + H+ (R04725, EC 1.3.1.10). Catalysed by enoyl-[acyl-carrier protein] reductase I: FUA48_10340.
21) Dodecanoyl-[acyl-carrier protein] + Malonyl-[acyl-carrier protein] => 3-Oxotetradecanoyl-[acp]. Dodecanoyl-[acyl-carrier protein] + Malonyl-[acyl-carrier protein] <=> 3-Oxotetradecanoyl-[acp] + CO2 + Acyl-carrier protein (R04726, EC 2.3.1.179, 2.3.1.41). Catalysed by 3-oxoacyl-[acyl-carrier-protein] synthase I: FUA48_03165, FUA48_03225; 3-oxoacyl-[acyl-carrier-protein] synthase II: fabF, FUA48_03150.
22) 3-Oxotetradecanoyl-[acp] <=> (3R)-3-Hydroxytetradecanoyl-[acyl-carrier protein]. (3R)-3-Hydroxytetradecanoyl-[acyl-carrier protein] + NADP+ <=> 3-Oxotetradecanoyl-[acp] + NADPH + H+ (R04566, EC 1.1.1.100). Catalysed by 3-oxoacyl-[acyl-carrier protein] reductase: fabG, FUA48_15785.
23) (3R)-3-Hydroxytetradecanoyl-[acyl-carrier protein] <=> trans-Tetradec-2-enoyl-[acp]. (3R)-3-Hydroxytetradecanoyl-[acyl-carrier protein] <=> trans-Tetradec-2-enoyl-[acp] + H2O (R04568, EC 4.2.1.59). Catalysed by 3-hydroxyacyl-[acyl-carrier-protein] dehydratase: FUA48_03105, FUA48_05960; UDP-3-O-[3-hydroxymyristoyl] N-acetylglucosamine deacetylase / 3-hydroxyacyl-[acyl-carrier-protein] dehydratase: FUA48_13185.
24) trans-Tetradec-2-enoyl-[acp] <=> Tetradecanoyl-[acp]. Tetradecanoyl-[acp] + NAD+ <=> trans-Tetradec-2-enoyl-[acp] + NADH + H+ (R04966, EC 1.3.1.9). Catalysed by enoyl-[acyl-carrier protein] reductase I: FUA48_10340; enoyl-[acyl-carrier protein] reductase / trans-2-enoyl-CoA reductase (NAD+): FUA48_10335; enoyl-[acyl-carrier protein] reductase II: FUA48_15635. Alternatively: Tetradecanoyl-[acp] + NADP+ <=> trans-Tetradec-2-enoyl-[acp] + NADPH + H+ (R04967, EC 1.3.1.10). Catalysed by enoyl-[acyl-carrier protein] reductase I: FUA48_10340.
25) Tetradecanoyl-[acp] + Malonyl-[acyl-carrier protein] => 3-Oxohexadecanoyl-[acp]. Tetradecanoyl-[acp] + Malonyl-[acyl-carrier protein] <=> 3-Oxohexadecanoyl-[acp] + CO2 + Acyl-carrier protein (R04968, EC 2.3.1.179, 2.3.1.41). Catalysed by 3-oxoacyl-[acyl-carrier-protein] synthase I: FUA48_03165, FUA48_03225; 3-oxoacyl-[acyl-carrier-protein] synthase II: fabF, FUA48_03150.
26) 3-Oxohexadecanoyl-[acp] <=> (3R)-3-Hydroxypalmitoyl-[acyl-carrier protein]. (3R)-3-Hydroxypalmitoyl-[acyl-carrier protein] + NADP+ <=> 3-Oxohexadecanoyl-[acp] + NADPH + H+ (R04543, EC 1.1.1.100). Catalysed by 3-oxoacyl-[acyl-carrier protein] reductase: fabG, FUA48_15785.
27) (3R)-3-Hydroxypalmitoyl-[acyl-carrier protein] <=> trans-Hexadec-2-enoyl-[acp]. (3R)-3-Hydroxypalmitoyl-[acyl-carrier protein] <=> trans-Hexadec-2-enoyl-[acp] + H2O (R04544, EC 4.2.1.59). Catalysed by 3-hydroxyacyl-[acyl-carrier-protein] dehydratase: FUA48_03105, FUA48_05960; UDP-3-O-[3-hydroxymyristoyl] N-acetylglucosamine deacetylase / 3-hydroxyacyl-[acyl-carrier-protein] dehydratase: FUA48_13185.
28) trans-Hexadec-2-enoyl-[acp] <=> Hexadecanoyl-[acp]. Hexadecanoyl-[acp] + NAD+ <=> trans-Hexadec-2-enoyl-[acp] + NADH + H+ (R04969, EC 1.3.1.9). Catalysed by enoyl-[acyl-carrier protein] reductase I: FUA48_10340; enoyl-[acyl-carrier protein] reductase / trans-2-enoyl-CoA reductase (NAD+): FUA48_10335; enoyl-[acyl-carrier protein] reductase II: FUA48_15635. Alternatively: Hexadecanoyl-[acp] + NADP+ <=> trans-Hexadec-2-enoyl-[acp] + NADPH + H+ (R04970, EC 1.3.1.10). Catalysed by enoyl-[acyl-carrier protein] reductase I: FUA48_10340.

Fatty acid biosynthesis, initiation (module M00082, complete in this genome):
1) Acetyl-CoA <=> Malonyl-CoA. ATP + Acetyl-CoA + HCO3- <=> ADP + Orthophosphate + Malonyl-CoA (R00742, EC 6.4.1.2). Catalysed by acetyl-CoA carboxylase, biotin carboxylase subunit: accC (FUA48_05080); acetyl-CoA carboxylase carboxyl transferase subunit alpha: FUA48_16725; acetyl-CoA carboxylase carboxyl transferase subunit beta: accD (FUA48_06560); acetyl-CoA carboxylase biotin carboxyl carrier protein: accB (FUA48_05075).
2) Malonyl-CoA => Malonyl-[acyl-carrier protein]. Malonyl-CoA + Acyl-carrier protein <=> CoA + Malonyl-[acyl-carrier protein] (R01626, EC 2.3.1.39). Catalysed by [acyl-carrier-protein] S-malonyltransferase: fabD (FUA48_01545).
3) From the substrate of step 1: Acetyl-CoA => Acetyl-[acyl-carrier protein]. Reaction R01624. No gene is listed for this step.
4) Acetyl-[acyl-carrier protein] + Malonyl-[acyl-carrier protein] => Acetoacetyl-[acp]. Reaction R04355 (FUA48_03165, FUA48_03225, fabF, FUA48_03150), as in step 1 of module M00083.
  Alternative to steps 3-4: Acetyl-CoA + Malonyl-[acyl-carrier protein] => Acetoacetyl-[acp]. Acetyl-CoA + Malonyl-[acyl-carrier protein] <=> Acetoacetyl-[acp] + CoA + CO2 (R10707, EC 2.3.1.180). Catalysed by 3-oxoacyl-[acyl-carrier-protein] synthase III: FUA48_07905, FUA48_03205, FUA48_05070, FUA48_07100.

Further reactions:
  Hexadecanoic acid => Palmitoyl-CoA. ATP + Hexadecanoic acid + CoA <=> AMP + Palmitoyl-CoA + Diphosphate (R01280, EC 6.2.1.3). Catalysed by long-chain-fatty-acid---CoA ligase: FUA48_10570.
  Acyl-[acyl-carrier protein] + Malonyl-[acyl-carrier protein] => 3-Oxoacyl-[acyl-carrier protein]. Acyl-[acyl-carrier protein] + Malonyl-[acyl-carrier protein] <=> 3-Oxoacyl-[acyl-carrier protein] + CO2 + Acyl-carrier protein (R02768, EC 2.3.1.179, 2.3.1.41). Catalysed by 3-oxoacyl-[acyl-carrier-protein] synthase I: FUA48_03165, FUA48_03225; 3-oxoacyl-[acyl-carrier-protein] synthase II: fabF, FUA48_03150.
  3-Oxoacyl-[acyl-carrier protein] <=> (3R)-3-Hydroxyacyl-[acyl-carrier protein]. (3R)-3-Hydroxyacyl-[acyl-carrier protein] + NADP+ <=> 3-Oxoacyl-[acyl-carrier protein] + NADPH + H+ (R02767, EC 1.1.1.100). Catalysed by 3-oxoacyl-[acyl-carrier protein] reductase: fabG, FUA48_15785.
  (3R)-3-Hydroxyacyl-[acyl-carrier protein] <=> trans-2,3-Dehydroacyl-[acyl-carrier protein]. (3R)-3-Hydroxyacyl-[acyl-carrier protein] <=> trans-2,3-Dehydroacyl-[acyl-carrier protein] + H2O (R10208, EC 4.2.1.59). Catalysed by 3-hydroxyacyl-[acyl-carrier-protein] dehydratase: FUA48_03105, FUA48_05960; UDP-3-O-[3-hydroxymyristoyl] N-acetylglucosamine deacetylase / 3-hydroxyacyl-[acyl-carrier-protein] dehydratase: FUA48_13185.
  trans-2,3-Dehydroacyl-[acyl-carrier protein] <=> Acyl-[acyl-carrier protein]. Acyl-[acyl-carrier protein] + NAD+ <=> trans-2,3-Dehydroacyl-[acyl-carrier protein] + NADH + H+ (R01403, EC 1.3.1.9). Catalysed by enoyl-[acyl-carrier protein] reductase I: FUA48_10340; enoyl-[acyl-carrier protein] reductase / trans-2-enoyl-CoA reductase (NAD+): FUA48_10335; enoyl-[acyl-carrier protein] reductase II: FUA48_15635.
  trans-2,3-Dehydroacyl-[acyl-carrier protein] <=> Acyl-[acyl-carrier protein]. Acyl-[acyl-carrier protein] + NADP+ <=> trans-2,3-Dehydroacyl-[acyl-carrier protein] + NADPH + H+ (R01404, EC 1.3.1.10). Catalysed by enoyl-[acyl-carrier protein] reductase I: FUA48_10340.
  Hexadecanoyl-[acp] + Malonyl-[acyl-carrier protein] => 3-Oxostearoyl-[acp]. Hexadecanoyl-[acp] + Malonyl-[acyl-carrier protein] <=> 3-Oxostearoyl-[acp] + Acyl-carrier protein + CO2 (R07762, EC 2.3.1.179, 2.3.1.41). Catalysed by 3-oxoacyl-[acyl-carrier-protein] synthase I: FUA48_03165, FUA48_03225; 3-oxoacyl-[acyl-carrier-protein] synthase II: fabF, FUA48_03150.
  3-Oxostearoyl-[acp] <=> (3R)-3-Hydroxyoctadecanoyl-[acyl-carrier protein]. 3-Oxostearoyl-[acp] + NADPH + H+ <=> (3R)-3-Hydroxyoctadecanoyl-[acyl-carrier protein] + NADP+ (R07763, EC 1.1.1.100). Catalysed by 3-oxoacyl-[acyl-carrier protein] reductase: fabG, FUA48_15785.
  (3R)-3-Hydroxyoctadecanoyl-[acyl-carrier protein] <=> (2E)-Octadecenoyl-[acp]. (3R)-3-Hydroxyoctadecanoyl-[acyl-carrier protein] <=> (2E)-Octadecenoyl-[acp] + H2O (R07764, EC 2.3.1.-, 4.2.1.-). Catalysed by 3-hydroxyacyl-[acyl-carrier-protein] dehydratase: FUA48_03105, FUA48_05960.
  (2E)-Octadecenoyl-[acp] <=> Octadecanoyl-[acyl-carrier protein]. (2E)-Octadecenoyl-[acp] + NADH + H+ <=> Octadecanoyl-[acyl-carrier protein] + NAD+ (R07765, EC 1.3.1.9). Catalysed by enoyl-[acyl-carrier protein] reductase I: FUA48_10340; enoyl-[acyl-carrier protein] reductase II: FUA48_15635.
  Octadecanoyl-[acyl-carrier protein] => Oleoyl-[acyl-carrier protein]. Octadecanoyl-[acyl-carrier protein] + 2 Reduced ferredoxin + Oxygen + 2 H+ <=> Oleoyl-[acyl-carrier protein] + 2 Oxidized ferredoxin + 2 H2O (R03370, EC 1.14.19.2). Catalysed by acyl-[acyl-carrier protein] desaturase: FUA48_03765.
  Hexadecanoyl-[acp] => Hexadecenoyl-[acyl-carrier protein]. Hexadecanoyl-[acp] + 2 Reduced ferredoxin + Oxygen + 2 H+ <=> Hexadecenoyl-[acyl-carrier protein] + 2 Oxidized ferredoxin + 2 H2O (R08161, EC 1.14.19.2). Catalysed by acyl-[acyl-carrier protein] desaturase: FUA48_03765.
  Long-chain fatty acid => Long-chain acyl-CoA. ATP + Long-chain fatty acid + CoA <=> AMP + Diphosphate + Long-chain acyl-CoA (R00390, EC 6.2.1.3). Catalysed by long-chain-fatty-acid---CoA ligase: FUA48_10570.

Other genes on the map:
  FUA48_03155: acyl carrier protein [K02078]
  FUA48_03220: acyl carrier protein [K02078]
  FUA48_04795: acyl carrier protein [K02078]

Modules complete in this genome:
  beta-Oxidation, acyl-CoA synthesis (M00086)
  Fatty acid biosynthesis, initiation (M00082)
  Fatty acid biosynthesis, elongation (M00083)
